Glycosphingolipid biosynthesis - ganglio series in Aspergillus flavus (strain ATCC 200026 / FGSC A1120 / NRRL 3357 / JCM 12722 / SRRC 167)
Subsystem of Path2Models BMID000000140753, a genome-scale metabolic model of Aspergillus flavus (strain ATCC 200026 / FGSC A1120 / NRRL 3357 / JCM 12722 / SRRC 167). It holds 2 reactions and 2 genes.
The model assigns no subsystems; reactions are grouped by the KEGG pathway of their KEGG reaction, so a group may be only a fragment of its pathway. Arrows are two-way because the pipeline did not curate directions.

reaction | equation | compartment | EC | gene rule | PMID
(N-Acetylneuraminyl)-galactosylglucosylceramide N-acetylgalactosaminyltransferase | H(+) + UDP + beta-D-GalNAc-(1->4)-[alpha-Neu5Ac-(2->3)]-beta-D-Gal-(1->4)-beta-D-Glc-(1<->1')-Cer <-> UDP-N-acetyl-alpha-D-galactosamine + alpha-N-acetylneuraminyl-(2->3)-alpha-D-galactosyl-(1->4)-beta-D-glucosyl-(1<->1)-ceramide | intracellular | 2.4.1.165, 2.4.1.92 | AFLA_057680 or AFLA_078900 | -
N-Acetyl-D-galactosaminyl-(N-acetylneuraminyl)-D-galactosyl-D- glucosylceramide N-acetylhexosaminohydrolase | H2O + beta-D-GalNAc-(1->4)-[alpha-Neu5Ac-(2->3)]-beta-D-Gal-(1->4)-beta-D-Glc-(1<->1')-Cer <-> N-acetyl-D-galactosamine + alpha-N-acetylneuraminyl-(2->3)-alpha-D-galactosyl-(1->4)-beta-D-glucosyl-(1<->1)-ceramide | intracellular | 3.2.1.52 | AFLA_057680 or AFLA_078900 | -

Genes: AFLA_057680, AFLA_078900